Proline biosynthesis in Yoonia vestfoldensis SMR4r

Genome GCF_002158905.1 (Alphaproteobacteria); 4 of 4 orthologous groups present.

- ProB, Glutamate 5-kinase (COG0263; EC 2.7.2.11): LOKVESSMR4R_RS07125 (WP_087207023.1, 368 aa)
  L-glutamate + ATP = L-glutamyl 5-phosphate + ADP
- ProA, Gamma-glutamyl phosphate reductase (COG0014; EC 1.2.1.41): LOKVESSMR4R_RS07130 (WP_087207025.1, 418 aa)
  L-glutamate 5-semialdehyde + phosphate + NADP(+) = L-glutamyl 5-phosphate + NADPH + H(+)
- ProC, Pyrroline-5-carboxylate reductase (COG0345; EC 1.5.1.2): LOKVESSMR4R_RS10435 (WP_087208155.1, 271 aa)
  (1) L-proline + NAD(+) = (S)-1-pyrroline-5-carboxylate + NADH + 2 H(+). (2) L-proline + NADP(+) = (S)-1-pyrroline-5-carboxylate + NADPH + 2 H(+)
- OCDMu, Ornithine cyclodeaminase (COG2423; EC 4.3.1.12): LOKVESSMR4R_RS01760 (WP_087206034.1, 321 aa), LOKVESSMR4R_RS07300 (WP_087207074.1, 347 aa), LOKVESSMR4R_RS12290 (WP_087208802.1, 321 aa), LOKVESSMR4R_RS14415 (WP_087209763.1, 304 aa)
  L-ornithine = L-proline + NH4(+)
